MapMan bin: External stimuli response > pathogen > pattern-triggered immunity (PTI) network > fungal elicitor response > protein kinase (PBL27/RLCK185)
Species: Oropetium thomaeum
Database: MapMan bin assignment (PLAZA 5.0)
Identifier: 26.9.1.2.3
Parent bin: External stimuli response > pathogen > pattern-triggered immunity (PTI) network > fungal elicitor response

Genes assigned to this bin (4):
Ot_Chr1_gn30526 Ot_Chr5_g05286 Ot_Chr6_gn36713 Ot_Chr7_g10105
